One subsystem of EMBL GEMs Frankia elaeagni BMG5 12, a genome-scale metabolic model of Frankia elaeagni BMG5 12: 4 reactions and 1 gene.
The model file names no subsystems; reactions are grouped by the subsystem or pathway that their identifiers have in BiGG, VMH, KEGG or MetaCyc, so a group may be only a fragment of its pathway.

1. Dihydroxy acid dehydratase  2 3 dihydroxy 3 methylpentanoate
   (R)-2,3-Dihydroxy-3-methylpentanoate → H2O + R 2 Oxo 3 methylpentanoate  (cytosol)

2. Isoleucine dehydrogenase, EC 1.4.1.20, 1.4.1.9
   H2O + L-Isoleucine + NAD+ ⇌ H+ + NADH + Ammonium + R 2 Oxo 3 methylpentanoate  (cytosol)
   Genes: WP_018636799.1

3. Imidazolonepropionase, EC 3.5.2, 3.5.2.7
   H2O + 4-Imidazolone-5-propanoate → N-Formimidoyl-L-glutamate  (cytosol)

4. 5 deoxyribos 5 ylhomocysteinase, EC 4.4.1.21
   H2O + S-Ribosyl-L-homocysteine → L-Homocysteine + D-Ribose  (cytosol)

Subsystem: Amino acids and related molecules